AMP biosynthesis via salvage pathway in Microvirga flocculans

Class: Purine metabolism. Proteins placed by automatic annotation (unreviewed entries).

Sub-pathway: AMP from ADP
Step 1 of 1: adenylate kinase (EC 2.7.4.3). Genes: adk (GGR34_003563, A0A7W6N9V4)
  AMP + ATP = 2 ADP [RHEA:12973]

Sub-pathway: AMP from adenine
Step 1 of 1: adenine phosphoribosyltransferase (EC 2.4.2.7). Genes: apt (GGR34_000695, A0A7W6N739)
  AMP + diphosphate = 5-phospho-alpha-D-ribose 1-diphosphate + adenine [RHEA:16609]
